FAD biosynthesis in Mariniradius saccharolyticus AK6

Class: Cofactor biosynthesis. Proteins placed by automatic annotation (unreviewed entries).

Sub-pathway: FAD from FMN
Step 1 of 1: FAD synthase (EC 2.7.7.2); riboflavin kinase (EC 2.7.1.26). Genes: C943_02949 (M7YCZ8)
  FMN + ATP + H(+) = FAD + diphosphate [RHEA:17237]
  riboflavin + ATP = FMN + ADP + H(+) [RHEA:14357]
